# Biosynthesis of siderophore group nonribosomal peptides - Corynebacterium callunae
KEGG pathway ccn01053
Organism: Corynebacterium callunae (Prokaryotes > Bacteria > Actinomycetota > Corynebacterium)
Derived from the reference map by orthology, which does not show that the pathway is active here.
Class: Metabolism > Metabolism of terpenoids and polyketides

[Reactions]
Chorismate <=> Isochorismate (R01717, EC 5.4.4.2). Catalysed by isochorismate synthase: H924_05965.
2,3-Dihydroxybenzoate => Enterochelin. 6 ATP + 3 2,3-Dihydroxybenzoate + 3 L-Serine <=> Enterochelin + 6 AMP + 6 Diphosphate (R07644, EC 6.3.2.14). Catalysed by enterobactin synthetase component D / holo-[acyl-carrier protein] synthase: H924_08325.
